DUMP biosynthesis in Dinoponera quadriceps

Class: Pyrimidine metabolism. Proteins placed by automatic annotation (unreviewed entries).

Sub-pathway: dUMP from dCTP (dUTP route)
Step 2 of 2: dUTP diphosphatase (EC 3.6.1.23). Genes: LOC106742935 (A0A6P3X0F2)
  dUTP + H2O = dUMP + diphosphate + H(+) [RHEA:10248]
